A KEGG organism pathway
Organism: Skermania pinensis (Prokaryotes > Bacteria > Actinomycetota > Skermania)
Derived from the reference map by orthology, which does not show that the pathway is active here.

[Reaction sequence 1]
1) CO2 + D-Ribulose 1,5-bisphosphate => 3-Phospho-D-glycerate. D-Ribulose 1,5-bisphosphate + CO2 + H2O <=> 2 3-Phospho-D-glycerate (R00024, EC 4.1.1.39). Catalysed by ribulose-bisphosphate carboxylase large chain: KV203_10000; ribulose-bisphosphate carboxylase small chain: KV203_09995.
2) 3-Phospho-D-glycerate => 3-Phospho-D-glyceroyl phosphate. ATP + 3-Phospho-D-glycerate <=> ADP + 3-Phospho-D-glyceroyl phosphate (R01512, EC 2.7.2.3). Catalysed by phosphoglycerate kinase: KV203_10440.
3) 3-Phospho-D-glyceroyl phosphate => D-Glyceraldehyde 3-phosphate. D-Glyceraldehyde 3-phosphate + Orthophosphate + NAD+ <=> 3-Phospho-D-glyceroyl phosphate + NADH + H+ (R01061, EC 1.2.1.12). Catalysed by glyceraldehyde 3-phosphate dehydrogenase (phosphorylating): gap (KV203_10445).
4) D-Glyceraldehyde 3-phosphate <=> Glycerone phosphate (R01015, EC 5.3.1.1). Catalysed by triosephosphate isomerase (TIM): tpiA (KV203_10435).
5) D-Glyceraldehyde 3-phosphate + Glycerone phosphate => D-Fructose 1,6-bisphosphate. D-Fructose 1,6-bisphosphate <=> Glycerone phosphate + D-Glyceraldehyde 3-phosphate (R01068, EC 4.1.2.13). Catalysed by fructose-bisphosphate aldolase, class II: fbaA (KV203_17955).
6) D-Fructose 1,6-bisphosphate => D-Fructose 6-phosphate. D-Fructose 1,6-bisphosphate + H2O <=> D-Fructose 6-phosphate + Orthophosphate (R00762, EC 3.1.3.11). Catalysed by fructose-1,6-bisphosphatase I / sedoheptulose-1,7-bisphosphatase: KV203_09985; fructose-1,6-bisphosphatase II: glpX (KV203_04535).
7) D-Fructose 6-phosphate + D-Glyceraldehyde 3-phosphate <=> D-Erythrose 4-phosphate + D-Xylulose 5-phosphate (R01067, EC 2.2.1.1). Catalysed by transketolase: tkt (KV203_10390).
8) D-Erythrose 4-phosphate + Glycerone phosphate => Sedoheptulose 1,7-bisphosphate. Sedoheptulose 1,7-bisphosphate <=> Glycerone phosphate + D-Erythrose 4-phosphate (R01829, EC 4.1.2.13). Catalysed by fructose-bisphosphate aldolase, class II: fbaA.
9) From the product of step 7: D-Erythrose 4-phosphate + D-Fructose 6-phosphate => Sedoheptulose 7-phosphate + D-Glyceraldehyde 3-phosphate. Sedoheptulose 7-phosphate + D-Glyceraldehyde 3-phosphate <=> D-Erythrose 4-phosphate + D-Fructose 6-phosphate (R08575, EC 2.2.1.2). Catalysed by transaldolase: tal (KV203_10395).
10) From the product of step 8: Sedoheptulose 1,7-bisphosphate => Sedoheptulose 7-phosphate. Sedoheptulose 1,7-bisphosphate + H2O <=> Sedoheptulose 7-phosphate + Orthophosphate (R01845, EC 3.1.3.11, 3.1.3.37). Catalysed by fructose-1,6-bisphosphatase I / sedoheptulose-1,7-bisphosphatase: KV203_09985.
11) Sedoheptulose 7-phosphate + D-Glyceraldehyde 3-phosphate <=> D-Ribose 5-phosphate + D-Xylulose 5-phosphate (R01641, EC 2.2.1.1). Catalysed by transketolase: tkt.
12) D-Ribose 5-phosphate <=> D-Ribulose 5-phosphate (R01056, EC 5.3.1.6). Catalysed by ribose 5-phosphate isomerase B: KV203_05845.
13) From the product of step 11: D-Xylulose 5-phosphate => D-Ribulose 5-phosphate. D-Ribulose 5-phosphate <=> D-Xylulose 5-phosphate (R01529, EC 5.1.3.1). Catalysed by ribulose-phosphate 3-epimerase: rpe (KV203_09340).
14) D-Ribulose 5-phosphate => D-Ribulose 1,5-bisphosphate. ATP + D-Ribulose 5-phosphate <=> ADP + D-Ribulose 1,5-bisphosphate (R01523, EC 2.7.1.19). Catalysed by phosphoribulokinase: KV203_09980.

[Further reactions]
  Phosphoenolpyruvate => Oxaloacetate. Orthophosphate + Oxaloacetate <=> H2O + Phosphoenolpyruvate + CO2 (R00345, EC 4.1.1.31). Catalysed by phosphoenolpyruvate carboxylase: ppc (KV203_10430).

This pathway is Carbon fixation in photosynthetic organisms - Skermania pinensis.
KEGG pathway spin00710
Class: Metabolism > Energy metabolism

[Modules complete in this genome]
  Reductive pentose phosphate cycle (Calvin cycle) (M00165)
